Selenocysteinyl-tRNA(Sec) biosynthesis in Leptospira andrefontaineae

Class: Aminoacyl-tRNA biosynthesis. Proteins placed by automatic annotation (unreviewed entries).

Sub-pathway: L-seryl-tRNA(Sec) from L-serine and tRNA(Sec)
Step 1 of 1: serine--tRNA ligase (EC 6.1.1.11). Genes: serS (EHO65_16040, A0A4V3JFN4)
  tRNA(Sec) + L-serine + ATP = L-seryl-tRNA(Sec) + AMP + diphosphate + H(+) [RHEA:42580]
  tRNA(Ser) + L-serine + ATP = L-seryl-tRNA(Ser) + AMP + diphosphate + H(+) [RHEA:12292]
